Organism: Tarenaya hassleriana
Source: MapMan bin assignment (PLAZA 5.0)

Decarboxylase (4):
THA.LOC104805108, THA.LOC104821824, THA.LOC104823826, THA.LOC104827229

MapMan bin: Amino acid metabolism > biosynthesis > glutamate family > glutamate-derived amino acids > gamma-aminobutyrate (GABA)
Identifier: 4.1.1.1.3
Parent bin: Amino acid metabolism > biosynthesis > glutamate family > glutamate-derived amino acids
Child terms with annotated genes: Amino acid metabolism > biosynthesis > glutamate family > glutamate-derived amino acids > gamma-aminobutyrate (GABA) > glutamate decarboxylase (4)
